Organism: Bartonella koehlerae C-29. Proteins placed by automatic annotation (unreviewed entries).

Sub-pathway: isocitrate from oxaloacetate
Step 1 of 2: citrate synthase (unknown stereospecificity) (EC 2.3.3.16); citrate (Si)-synthase (EC 2.3.3.1). Genes: O9A_00856 (A0A067W9L5)
  oxaloacetate + acetyl-CoA + H2O = citrate + CoA + H(+) [RHEA:16845]
Step 2 of 2: aconitate hydratase (EC 4.2.1.3); 2-methylisocitrate dehydratase (EC 4.2.1.99). Genes: O9A_00405 (A0A067W846)
  citrate = D-threo-isocitrate [RHEA:10336]
  (2S,3R)-3-hydroxybutane-1,2,3-tricarboxylate = 2-methyl-cis-aconitate + H2O [RHEA:17941]

Sub-pathway: succinate from succinyl-CoA (ligase route)
Step 1 of 1: succinate--CoA ligase (ADP-forming) (EC 6.2.1.5); succinate--CoA ligase (GDP-forming) (EC 6.2.1.4). Genes: sucD (O9A_00273, A0A067WGZ9)
  succinate + ATP + CoA = succinyl-CoA + ADP + phosphate [RHEA:17661]
  GTP + succinate + CoA = succinyl-CoA + GDP + phosphate [RHEA:22120]
Step 1 of 1: succinate--CoA ligase (ADP-forming) (EC 6.2.1.5); succinate--CoA ligase (GDP-forming) (EC 6.2.1.4); malate--CoA ligase (EC 6.2.1.9). Genes: sucC (O9A_00274, A0A067W8E7)
  succinate + ATP + CoA = succinyl-CoA + ADP + phosphate [RHEA:17661]
  GTP + succinate + CoA = succinyl-CoA + GDP + phosphate [RHEA:22120]
  (S)-malate + ATP + CoA = (S)-malyl-CoA + ADP + phosphate [RHEA:26193]

Sub-pathway: fumarate from succinate (eukaryal route)
Step 1 of 1: succinate dehydrogenase (EC 1.3.5.1). Genes: O9A_00194 (A0A067W844), O9A_00193 (A0A067WGN8)
  a quinone + succinate = fumarate + a quinol [RHEA:40523]

Sub-pathway: (S)-malate from fumarate
Step 1 of 1: fumarate hydratase (EC 4.2.1.2). Genes: fumC (O9A_01452, A0A067WDT6)
  (S)-malate = fumarate + H2O [RHEA:12460]

Not placed at a step:
Other members. Genes: O9A_00195 (A0A067W7L0)

Pathway: tricarboxylic acid cycle (carbohydrate metabolism) in Bartonella koehlerae C-29.
